Organism: Drosophila melanogaster

Inferred computationally, by protein orthology, from the curated human pathway; names of forms and residue numbers follow that pathway's proteins.

Steps (the source gives no order):

Step 1: HMGB1 release from cells
Reaction: TFAM(2-215) [nucleoplasm] → TFAM(2-215) {L-cystine (cross-link) at 23} [extracellular region]
References, PMID: 18300566, 24846056, 23194089, 22293756, 10952726, 12149489, 14532127, 23797067, 20802146, 22344226, 16855214, 23446148, 21093407, 12110890, 15331624
Leads on, in another pathway, to: HMGB1 binds LTP; HMGB1 binds LPS

Step 2: Release of Cytochrome c from mitochondria
Reaction: Homologues of CYCS [mitochondrial intermembrane space] → Homologues of CYCS [cytosol]
Where:
  Homologues of CYCS = any of CYCS (Cyt-c-d), CYCS (Cyt-c-p)
References, PMID: 12941691, 12660240
Leads on, in another pathway, to: CYCS binds to APAF1; Cytochrome c-mediated apoptotic response; Formation of apoptosome

Participating genes (3): Cyt-c-d, Cyt-c-p, TFAM

Pathway: Pyroptosis
Reactome R-DME-5620971; GO: pyroptotic inflammatory response (GO:0070269)

Parent pathway: Regulated Necrosis

References, PMID: 30381458, 29362479, 29576317, 29195811, 26611636, 26375259, 29891674, 32093389, 28462526, 27281216, 29500178, 32268091, 27383986, 31802832, 29539421, 32917873, 29177860, 32299851, 27932073, 32188940, 30361383, 28928145, 29898893, 31097341, 33033617, 29990470, 30976076, 28619472, 31690840, 27418190, 29695864, 30352992, 26375003, 28392147, 30948788, 31611559